Pathway: Flagellar assembly - Massilia violaceinigra
KEGG pathway mass02040
Organism: Massilia violaceinigra (Prokaryotes > Bacteria > Betaproteobacteria > Massilia)
Derived from the reference map by orthology, which does not show that the pathway is active here.
Only part of this genome's gene assignments is listed here.
Class: Cellular Processes > Cell motility

## Genes
* flgB (CR152_07200): flagellar basal body rod protein FlgB [K02387]
* CR152_07245: flagellar hook capping protein [K02389]
* flgG (CR152_07180): flagellar basal-body rod protein FlgG [K02392]
* flgG (CR152_08975): flagellar basal-body rod protein FlgG [K02392]
* flgG (CR152_14645): flagellar basal-body rod protein FlgG [K02392]
* CR152_08970: flagellar basal body L-ring protein FlgH [K02393]
* flgL (CR152_08950): flagellar hook-associated protein 3 FlgL [K02397]
* flgL (CR152_14670): flagellar hook-associated protein 3 FlgL [K02397]
* flgM (CR152_09020): negative regulator of flagellin synthesis FlgM [K02398]
* flgM (CR152_14610): negative regulator of flagellin synthesis FlgM [K02398]
* flhA (CR152_07310): flagellar biosynthesis protein FlhA [K02400]
* CR152_09125: flagellar biosynthesis protein FlhA [K02400]
* flhA (CR152_14550): flagellar biosynthesis protein FlhA [K02400]
* CR152_07305: type III secretion protein [K02401]
* CR152_09120: flagellar type III secretion system protein FlhB [K02401]
* CR152_14545: flagellar biosynthetic protein FlhB [K02401]
* CR152_18265: flagellar transcriptional regulator FlhC [K02402]
* CR152_18260: flagellar transcriptional regulator FlhD [K02403]
* CR152_09145: Lateral flagellin [K02406]
* CR152_14845: flagellin [K02406]
* fliF (CR152_07215): flagellar M-ring protein FliF [K02409]
* CR152_09085: flagellar M-ring protein FliF [K02409]
* CR152_14760: flagellar M-ring protein FliF [K02409]
* CR152_07225: hypothetical protein [K02411]
* CR152_09075: flagellar assembly protein FliH [K02411]
* CR152_14750: flagellar assembly protein FliH [K02411]
* fliI (CR152_07230): flagellum-specific ATP synthase FliI [K02412; EC 7.4.2.8]
* fliI (CR152_09070): flagellum-specific ATP synthase FliI [K02412; EC 7.4.2.8]
* fliI (CR152_14745): flagellar protein export ATPase FliI [K02412; EC 7.4.2.8]
* fliJ (CR152_14740): flagellar protein FliJ [K02413]
* CR152_14735: hypothetical protein [K02414]
* CR152_09095: hypothetical protein [K02416]
* CR152_07260: flagellar motor switch protein [K02417]
* CR152_09100: flagellar motor switch protein FliN [K02417]
* CR152_14720: flagellar motor switch protein FliN [K02417]
* CR152_07265: hypothetical protein [K02418]
* fliO (CR152_14715): flagellar biosynthetic protein FliO [K02418]
* fliP (CR152_07270): flagellar biosynthetic protein FliP [K02419]
* fliP (CR152_09105): flagellar biosynthetic protein FliP [K02419]
* fliP (CR152_14710): flagellar biosynthetic protein FliP [K02419]
* fliQ (CR152_07295): flagellar biosynthetic protein FliQ [K02420]
* CR152_09110: flagellar biosynthetic protein FliQ [K02420]
* fliQ (CR152_14705): flagellar biosynthetic protein FliQ [K02420]
* CR152_07300: hypothetical protein [K02421]
* fliR (CR152_09115): flagellar biosynthetic protein FliR [K02421]
* fliR (CR152_14700): flagellar biosynthetic protein FliR [K02421]
* fliS (CR152_09055): flagellar secretion chaperone FliS [K02422]
* fliS (CR152_14815): flagellar secretion chaperone FliS [K02422]
* CR152_20560: L-cystine transport system substrate-binding protein [K02424]
* CR152_04855: RNA polymerase factor sigma-54 [K03092]
